# Styrene degradation - Piscibacter tructae 9N8
KEGG pathway ptra00643
Organism: Piscibacter tructae 9N8
Projected from a reference pathway through KEGG orthologs, so not all of it need apply to this organism.
Only part of this genome's gene assignments is listed here.
Class: Metabolism > Xenobiotics biodegradation and metabolism

[Reactions]
- Acrylic acid => Propenoyl-CoA. Acetyl-CoA + Acrylic acid <=> Acetate + Propenoyl-CoA (R05509, EC 2.8.3.12). Catalysed by glutaconate CoA-transferase, subunit A: gctA (F9N8_01470).
